DNA damage response > nucleotide excision repair (NER) > transcription-coupled nucleotide excision repair (TC-NER) > DNA repair protein (CSA)
Panicum hallii, MapMan bin assignment (PLAZA 5.0)

Identifier: 14.6.2.1
Parent bin: DNA damage response > nucleotide excision repair (NER) > transcription-coupled nucleotide excision repair (TC-NER)

Genes assigned to this bin (1):
- Pahal.5G083200
